One subsystem of Leuconostoc mesenteroides subsp. suionicum strain LT-38 (Tjmoutinho/Lactobacillus), a genome-scale metabolic model of Leuconostoc suionicum: 3 reactions and 6 genes.
The model file names no subsystems; reactions are grouped by the subsystem or pathway that their identifiers have in BiGG, VMH, KEGG or MetaCyc, so a group may be only a fragment of its pathway.

1. 2-phenylacetamide amidohydrolase, EC 3.5.1.4
   H2O + H+ + 2-Phenylacetamide <-> NH3 + PACT  (cytosol)
   Genes: 1511761_._4_._peg_._277

2. acetaldehyde:NAD+ oxidoreductase (CoA-acetylating), EC 1.2.1.10
   NAD + CoA + Acetaldehyde <-> NADH + Acetyl-CoA + H+  (cytosol)
   Genes: 1511761_._4_._peg_._374

3. L-Phenylalanine:2-oxoglutarate aminotransferase, EC 2.6.1.1, 2.6.1.5, 2.6.1.57
   2-Oxoglutarate + L-Phenylalanine <-> L-Glutamate + Phenylpyruvate  (cytosol)
   Genes: 1511761_._4_._peg_._1567 or (1511761_._4_._peg_._1543 or 1511761_._4_._peg_._3) or 1511761_._4_._peg_._1743

Subsystem: Phenylalanine metabolism